Organism: Xylaria hypoxylon. Proteins placed by automatic annotation (unreviewed entries).

Sub-pathway: protein N(6)-(lipoyl)lysine from octanoyl-[acyl-carrier-protein]
Step 2 of 2: lipoyl synthase (EC 2.8.1.8). Genes: E0Z10_g9865 (A0A4Z0YI06)
  [[Fe-S] cluster scaffold protein carrying a second [4Fe-4S](2+) cluster] + N(6)-octanoyl-L-lysyl-[protein] + 2 oxidized [2Fe-2S]-[ferredoxin] + 2 S-adenosyl-L-methionine + 4 H(+) = [[Fe-S] cluster scaffold protein] + N(6)-[(R)-dihydrolipoyl]-L-lysyl-[protein] + 4 Fe(3+) + 2 hydrogen sulfide + 2 5'-deoxyadenosine + 2 L-methionine + 2 reduced [2Fe-2S]-[ferredoxin] [RHEA:16585]

Pathway: protein lipoylation via endogenous pathway (protein modification) in Xylaria hypoxylon.
